MapMan bin: Protein translocation > peroxisome > importomer translocation system > receptor export system
Species: Eragrostis curvula
Database: MapMan bin assignment (PLAZA 5.0)
Identifier: 23.4.1.5
Parent bin: Protein translocation > peroxisome > importomer translocation system
Child terms with annotated genes: Protein translocation > peroxisome > importomer translocation system > receptor export system > Pex1-Pex6 subcomplex (2); Protein translocation > peroxisome > importomer translocation system > receptor export system > PEX1-PEX6 membrane anchor component PEX26 (2)

Protein translocation > peroxisome > importomer translocation system > receptor export system > Pex1-Pex6 subcomplex (2):
EJB05_38305, EJB05_47691

Protein translocation > peroxisome > importomer translocation system > receptor export system > PEX1-PEX6 membrane anchor component PEX26 (2):
EJB05_41059, EJB05_41083
